# Protein biosynthesis > ribosome biogenesis > rRNA biosynthesis > ITS1 rRNA removal

Organism: Malus domestica
Source: MapMan bin assignment (PLAZA 5.0)

Protein biosynthesis > ribosome biogenesis > rRNA biosynthesis > ITS1 rRNA removal > assembly factor (BRX1) (2):
MD03G1224000, MD11G1241800

Protein biosynthesis > ribosome biogenesis > rRNA biosynthesis > ITS1 rRNA removal > pre-rRNA cleavage factor (SLX9) (3):
MD15G1423200 MD05G1087800 MD08G1229200

Protein biosynthesis > ribosome biogenesis > rRNA biosynthesis > ITS1 rRNA removal > pre-rRNA processing endonuclease (NOB1) (1):
MD14G1101800

Identifier: 17.1.1.8
Parent bin: Protein biosynthesis > ribosome biogenesis > rRNA biosynthesis
Child terms with annotated genes: Protein biosynthesis > ribosome biogenesis > rRNA biosynthesis > ITS1 rRNA removal > assembly factor (BRX1) (2); Protein biosynthesis > ribosome biogenesis > rRNA biosynthesis > ITS1 rRNA removal > pre-rRNA cleavage factor (SLX9) (3); Protein biosynthesis > ribosome biogenesis > rRNA biosynthesis > ITS1 rRNA removal > pre-rRNA processing endonuclease (NOB1) (1)
